Pathway: Lysosome - Pedobacter ginsengisoli
KEGG pathway pgs04142
Organism: Pedobacter ginsengisoli (Prokaryotes > Bacteria > Bacteroidota > Pedobacter)
Derived from the reference map by orthology, which does not show that the pathway is active here.
Only part of this genome's gene assignments is listed here.
Class: Cellular Processes > Transport and catabolism

[Genes]
- CPT03_00485: sulfatase [K01134; EC 3.1.6.8]
- CPT03_08025: glycosyl hydrolase [K01186; EC 3.2.1.18]
- CPT03_13145: exo-alpha-sialidase [K01186; EC 3.2.1.18]
- CPT03_13165: glycoside hydrolase [K01186; EC 3.2.1.18]
- CPT03_01315: glucosylceramidase [K01201; EC 3.2.1.45]
- CPT03_11960: alpha-N-acetylglucosaminidase [K01205; EC 3.2.1.50]
- CPT03_01110: glycoside hydrolase family 29 [K01206; EC 3.2.1.51]
- CPT03_02465: alpha-L-fucosidase [K01206; EC 3.2.1.51]
- CPT03_02915: alpha-L-fucosidase [K01206; EC 3.2.1.51]
- CPT03_04355: alpha-1,3/4-fucosidase [K01206; EC 3.2.1.51]
- CPT03_04500: alpha-L-fucosidase [K01206; EC 3.2.1.51]
- CPT03_04585: crotonobetainyl-CoA--carnitine CoA-transferase [K01206; EC 3.2.1.51]
- CPT03_05800: alpha-L-fucosidase [K01206; EC 3.2.1.51]
- CPT03_05820: calcium:sodium exchange protein [K01206; EC 3.2.1.51]
- CPT03_08255: alpha-L-fucosidase [K01206; EC 3.2.1.51]
- CPT03_10350: alpha-L-fucosidase [K01206; EC 3.2.1.51]
- CPT03_12225: hypothetical protein [K01206; EC 3.2.1.51]
- CPT03_12875: alpha-L-fucosidase [K01206; EC 3.2.1.51]
- CPT03_14740: alpha-L-fucosidase [K01206; EC 3.2.1.51]
- CPT03_14805: alpha-L-fucosidase [K01206; EC 3.2.1.51]
- CPT03_17120: hypothetical protein [K01206; EC 3.2.1.51]
- CPT03_08835: glycosylasparaginase [K01444; EC 3.5.1.26]
- CPT03_00050: beta-hexosaminidase [K12373; EC 3.2.1.52]
- CPT03_00295: beta-N-acetylhexosaminidase [K12373; EC 3.2.1.52]
- CPT03_01355: beta-N-acetylhexosaminidase [K12373; EC 3.2.1.52]
- CPT03_04360: beta-N-acetylhexosaminidase [K12373; EC 3.2.1.52]
- CPT03_08300: hypothetical protein [K12373; EC 3.2.1.52]
- CPT03_09985: beta-N-acetylglucosaminidase [K12373; EC 3.2.1.52]
- CPT03_10315: beta-N-acetylhexosaminidase [K12373; EC 3.2.1.52]
- CPT03_10470: beta-hexosaminidase [K12373; EC 3.2.1.52]
- CPT03_15340: beta-N-acetylhexosaminidase [K12373; EC 3.2.1.52]
- CPT03_06450: sulfatase [K13444; EC 1.8.3.7]
